Organism: Oryza sativa ssp. indica
Source: MapMan bin assignment (PLAZA 5.0)

Genes assigned to this bin (4):
OsR498G1119289600.01, OsR498G0409462900.01, OsR498G0102269400.01, OsR498G1220798000.01

MapMan bin: Redox homeostasis > tocopherol biosynthesis > phytol kinase (VTE5)
Identifier: 10.6.7
Parent bin: Redox homeostasis > tocopherol biosynthesis
